Pathogenic Escherichia coli infection - Yersinia similis
KEGG pathway ysi05130
Organism: Yersinia similis (Prokaryotes > Bacteria > Enterobacteria > Yersinia)
The steps and any description are KEGG's general ones. This genome's genes are matched to them by orthology.
Class: Human Diseases > Infectious disease: bacterial

## Genes
BF17_19460: glyceraldehyde-3-phosphate dehydrogenase [K00134; EC 1.2.1.12]
BF17_09700: type III secretion protein [K03221]
